LPS lipid A biosynthesis in Nitrosomonas halophila

Class: Bacterial outer membrane biogenesis. Proteins placed by automatic annotation (unreviewed entries).

Member: glucosamine-1-phosphate N-acetyltransferase (EC 2.3.1.157); UDP-N-acetylglucosamine diphosphorylase (EC 2.7.7.23). Genes: glmU (SAMN05421881_10282, A0A1H3IPM7)
  alpha-D-glucosamine 1-phosphate + acetyl-CoA = N-acetyl-alpha-D-glucosamine 1-phosphate + CoA + H(+) [RHEA:13725]
  N-acetyl-alpha-D-glucosamine 1-phosphate + UTP + H(+) = UDP-N-acetyl-alpha-D-glucosamine + diphosphate [RHEA:13509]
